Clusters of the STRING functional association network
Organism: Candidatus Hamiltonella defensa 5AT (Acyrthosiphon pisum)
Each line gives the genes, then the name.

HDEF_RS13715, HDEF_0668, slyB, dacA, ybeD, lipB, lipA, alr, lysP, yeeF, lgt -> Mixed, incl. Protein lipoylation, and Amino acid permease
dacA, ybeD, lipB, lipA, lysP, yeeF -> Protein lipoylation, and Amino acid permease
envC, HDEF_2305, ftsX, ftsE, rsmD -> Mixed, incl. ABC transporter, lipoprotein release, LolD-like, and Peptidase M23
galU, rfaD, HDEF_RS12365, HDEF_RS01030, HDEF_RS01035, HDEF_RS01040, galE_2, glmS, glmU, HDEF_RS01220, HDEF_RS01225, lpxK, kdsB, HDEF_RS01580, kdsA, rfaQ, ugd, rnhB, lpxB, lpxA, fabZ, lpxD, lpxM, rfaE, lpxL, rfaF, rfaC, yqjA, arnC, arnA, arnD, arnT, arnE, arnF, rffA, lpxH, yfjB, diaA, HDEF_RS07870, lpxC, kdtA, feoA, feoB, feoC, kdsC, kdsD, glmM, HDEF_RS09320, HDEF_RS09325, lpcA -> Liposaccharide metabolic process, and SIS domain
rfaD, HDEF_RS12365, HDEF_RS01030, lpxK, kdsB, kdsA, rfaQ, rnhB, lpxB, lpxA, fabZ, lpxD, lpxM, rfaE, lpxL, rfaF, rfaC, lpxH, yfjB, diaA, HDEF_RS07870, lpxC, kdtA, kdsC, kdsD, HDEF_RS09320, HDEF_RS09325, lpcA -> Lipopolysaccharide biosynthesis, and BON domain
lpxK, kdsB, kdsA, rnhB, lpxB, lpxA, fabZ, lpxD, lpxH, lpxC, kdtA, kdsC, kdsD -> Lipopolysaccharide biosynthesis
lpxB, lpxA, fabZ, lpxD, lpxH, lpxC -> Lipid A biosynthesis
lpxK, kdsB, kdsA, kdtA, kdsC, kdsD -> Lipopolysaccharide biosynthesis, and SIS domain
rpsO, rpsT, rpmE, rpmF, rplY, rpsR, rpsF, rpsU, smpB, rplL, rplJ, rplA, rplK, tufB, fusA, rpsG, rpsL, rplI, tig, rplM, rpsI, tsf, rpsB, rpmI, rplT, rplQ, rpsD, rpsK, rpsM, rpmJ, rplO, rpmD, rpsE, rplR, rplF, rpsH, rpsN, rplE, rplX, rplN, rpsQ, rpmC, rplP, rpsC, rplV, rpsS, rplB, rplW, rplC, rpsJ, efp, rpmB, rpmG, rpmH, rplS, rpsP, rpmA, rplU -> Ribosome
rfaD, HDEF_RS12365, HDEF_RS01030, rfaQ, rfaE, rfaF, rfaC, yfjB, diaA, HDEF_RS07870, HDEF_RS09325, lpcA -> Lipopolysaccharide biosynthesis, and BON domain
rfaD, HDEF_RS12365, HDEF_RS01030, rfaE, lpcA -> D-sedoheptulose 7-phosphate isomerase activity, and ADP-L-glycero-beta-D-manno-heptose metabolic process
galU, HDEF_RS01035, HDEF_RS01040, galE_2, glmS, glmU, HDEF_RS01220, HDEF_RS01225, HDEF_RS01580, ugd, yqjA, arnC, arnA, arnD, arnT, arnE, arnF, rffA, feoA, feoB, feoC, glmM -> Mixed, incl. Amino sugar and nucleotide sugar metabolism, and Iron ion homeostasis
HDEF_RS01580, yqjA, arnC, arnA, arnD, arnT, arnE, arnF, rffA, feoA, feoB, feoC -> Lipopolysaccharide biosynthesis, and Iron ion homeostasis
rpsO, rpsT, rpmE, rpmF, rplY, rpsR, rpsF, rpsU, rplL, rplJ, rplA, rplK, fusA, rpsG, rpsL, rplI, rplM, rpsI, rpsB, rpmI, rplT, rplQ, rpsD, rpsK, rpsM, rpmJ, rplO, rpmD, rpsE, rplR, rplF, rpsH, rpsN, rplE, rplX, rplN, rpsQ, rpmC, rplP, rpsC, rplV, rpsS, rplB, rplW, rplC, rpsJ, rpmB, rpmG, rpmH, rplS, rpsP, rpmA, rplU -> Ribosome
arnC, arnA, arnD, arnT, arnE -> Lipopolysaccharide biosynthesis
rpsO, rpmF, rpsR, rpsF, rplL, rplJ, rplA, rplK, fusA, rpsG, rpsL, rplI, rplM, rpsI, rpsB, rpmI, rplT, rplQ, rpsD, rpsK, rpsM, rpmJ, rplO, rpmD, rpsE, rplR, rplF, rpsH, rpsN, rplE, rplX, rplN, rpsQ, rpmC, rplP, rpsC, rplV, rpsS, rplB, rplW, rplC, rpsJ, rplS, rpsP, rpmA, rplU -> Ribosome
galU, HDEF_RS01035, HDEF_RS01040, galE_2, glmS, glmU, HDEF_RS01220, HDEF_RS01225, ugd, glmM -> O-Antigen nucleotide sugar biosynthesis, and Phosphoethanolamine transferase
glmS, glmU, HDEF_RS01220, HDEF_RS01225, glmM -> Mixed, incl. Uridylyltransferase activity, and Phosphoethanolamine transferase
galU, HDEF_RS01035, HDEF_RS01040, galE_2, ugd -> Galactose metabolism, and UDP-glucose/GDP-mannose dehydrogenase family, NAD binding domain
rpsO, rpsF, rplL, rplJ, rplA, rplK, fusA, rpsG, rpsL, rplM, rpsI, rpsB, rplQ, rpsD, rpsK, rpsM, rpmJ, rplO, rpmD, rpsE, rplR, rplF, rpsH, rpsN, rplE, rplX, rplN, rpsQ, rpmC, rplP, rpsC, rplV, rpsS, rplB, rplW, rplC, rpsJ, rpsP -> Ribosome
plsB, pgpB, HDEF_RS01050, HDEF_RS01055, HDEF_RS01060, tagD, HDEF_RS13675, HDEF_RS01075, HDEF_RS01080, HDEF_RS01085, psd, rseP, cdsA, ispU, gpsA, plsC, pssA, pldA, degP_1, degP_2, pgsA, HDEF_RS07910, pgpA, cls, HDEF_RS11040 -> Glycerophospholipid metabolism, and Peptidase M50
pgpB, psd, rseP, cdsA, ispU, pssA, pldA, degP_1, degP_2, pgsA, pgpA, cls, HDEF_RS11040 -> Glycerophospholipid metabolism, and Peptidase M50
pgpB, pgsA, pgpA, cls, HDEF_RS11040 -> Phosphatidylglycerol metabolic process
rseP, cdsA, ispU, degP_1, degP_2 -> Peptidase M50, and CDP-diacylglycerol metabolic process
rpsO, rpsF, rplJ, fusA, rpsG, rpsL, rpsB, rplQ, rpsD, rpsK, rpsM, rpmJ, rplO, rpmD, rpsE, rplR, rplF, rpsH, rpsN, rplE, rplX, rplN, rpsQ, rpmC, rplP, rpsC, rplV, rpsS, rplB, rplW, rplC, rpsJ, rpsP -> Ribosome
plsB, HDEF_RS01050, HDEF_RS01055, HDEF_RS01060, tagD, HDEF_RS13675, HDEF_RS01075, HDEF_RS01080, HDEF_RS01085, gpsA, plsC, HDEF_RS07910 -> Mixed, incl. Phospholipid biosynthesis, and Glycosyl transferase, family 1
HDEF_RS01060, HDEF_RS13675, HDEF_RS01075, HDEF_RS01080, HDEF_RS01085, HDEF_RS07910 -> Mixed, incl. Glycosyl transferase, family 1, and Thiamine diphosphate metabolic process
evgS, ahpC, trxA, grxA, HDEF_RS00610, tpx, HDEF_RS00860, HDEF_RS00865, HDEF_RS00970, mobA_1, mepK, ftn, metK, speD, speE, expI, expR, dcm_1, repA_2, HDEF_RS05005, HDEF_RS05185, HDEF_RS05205, HDEF_RS05270, HDEF_RS05770, phrB, HDEF_RS05815, HDEF_RS05825, HDEF_RS06025, HDEF_1325, HDEF_1326, mtn, arcB, uvrY, HDEF_RS07030, HDEF_RS07145, barA, smaR, yojN, rcsB, cpxR, ldtD, arcA, HDEF_RS08950, ldhA, HDEF_1993, HDEF_RS08965, HDEF_RS09265, gloB, HDEF_RS10005, HDEF_RS10015, HDEF_2287, fldA, fur, HDEF_RS10260 -> Mixed, incl. Signaling, and Helix_turn_helix, Lux Regulon
rplJ, rplO, rpmD, rplR, rplF, rplE, rplX, rplN, rpmC, rplP, rplV, rpsS, rplB, rplW, rplC -> Large ribosomal subunit, and rRNA-binding
evgS, HDEF_RS00860, HDEF_RS00865, HDEF_RS00970, mobA_1, mepK, metK, speD, speE, expI, expR, dcm_1, repA_2, HDEF_RS05005, HDEF_RS05185, HDEF_RS05205, HDEF_RS05270, HDEF_RS05770, phrB, HDEF_RS05815, HDEF_RS05825, HDEF_RS06025, HDEF_1325, HDEF_1326, mtn, arcB, uvrY, HDEF_RS07030, HDEF_RS07145, barA, smaR, yojN, rcsB, cpxR, ldtD, arcA, HDEF_RS08950, ldhA, HDEF_1993, HDEF_RS08965, HDEF_RS09265, gloB, HDEF_RS10005, HDEF_RS10015 -> Mixed, incl. Signaling, and Helix_turn_helix, Lux Regulon
evgS, HDEF_RS00860, HDEF_RS00865, HDEF_RS00970, mobA_1, metK, speD, speE, expI, expR, dcm_1, repA_2, HDEF_RS05005, HDEF_RS05185, HDEF_RS05205, HDEF_RS05270, HDEF_RS05770, phrB, HDEF_RS05815, HDEF_RS05825, HDEF_RS06025, HDEF_1325, HDEF_1326, mtn, arcB, uvrY, HDEF_RS07030, barA, smaR, yojN, rcsB, cpxR, arcA, HDEF_RS08950, HDEF_RS08965, HDEF_RS09265, HDEF_RS10005, HDEF_RS10015 -> Signaling, and Helix_turn_helix, Lux Regulon
evgS, HDEF_RS00860, HDEF_RS00865, HDEF_RS00970, mobA_1, metK, speD, speE, expI, expR, dcm_1, repA_2, HDEF_RS05005, HDEF_RS05185, HDEF_RS05205, HDEF_RS05270, HDEF_RS05770, mtn, arcB, uvrY, HDEF_RS07030, barA, smaR, yojN, rcsB, cpxR, arcA, HDEF_RS08950, HDEF_RS09265, HDEF_RS10005, HDEF_RS10015 -> Signaling, and Helix_turn_helix, Lux Regulon
evgS, HDEF_RS00860, HDEF_RS00865, mobA_1, repA_2, HDEF_RS05005, HDEF_RS05185, HDEF_RS05205, HDEF_RS05270, HDEF_RS05770, arcB, uvrY, HDEF_RS07030, barA, yojN, rcsB, cpxR, arcA, HDEF_RS08950, HDEF_RS09265, HDEF_RS10015 -> Signal transduction, and PAS fold
evgS, HDEF_RS00860, HDEF_RS00865, arcB, uvrY, barA, yojN, rcsB, cpxR, arcA, HDEF_RS09265 -> CheY-like superfamily
evgS, arcB, uvrY, barA, arcA, HDEF_RS09265 -> CheY-like superfamily
rplR, rplF, rplX, rpmC, rplW -> Mixed, incl. KOW (Kyprides, Ouzounis, Woese) motif., and Nucleotide-binding alpha-beta plait domain superfamily
mobA_1, HDEF_RS05185, HDEF_RS05270, HDEF_RS07030, HDEF_RS08950, HDEF_RS10015 -> Mixed, incl. PAS fold, and Cyclase activity
metK, speD, speE, dcm_1, mtn -> S-adenosylmethionine metabolic process, and Polyamine biosynthesis
mepK, HDEF_RS07145, ldtD, ldhA, HDEF_1993, gloB -> Mixed, incl. PAS domain, and PGBD superfamily
ahpC, trxA, grxA, HDEF_RS00610, tpx, fur -> Thioredoxin domain, and Glutaredoxin
